# ERBB2
Organism: Gallus gallus

Ligands in cell-cell communication lists:
- BTC: listed by ConnectomeDB2025; inferred from the human pair; PMID 21897861, 25086039
- EFNB1 (Ephrin-B1): listed by ConnectomeDB2025; inferred from the human pair; PMID 22279592
- EGF: listed by ConnectomeDB2025; inferred from the human pair; PMID 12093292
- HBEGF (Proheparin-binding EGF-like growth factor): listed by ConnectomeDB2025; inferred from the human pair; PMID 12958167
- L1CAM: listed by ConnectomeDB2025; inferred from the human pair; PMID 22815787
- NRG1 (Pro-neuregulin-1, membrane-bound isoform): listed by ConnectomeDB2025; inferred from the human pair; PMID 1350381, 7514177
- NRG3: listed by ConnectomeDB2025; inferred from the human pair; PMID 9772300
- PLA2G2A: listed by ConnectomeDB2025; inferred from the human pair; PMID 28440478
- TGFA: listed by ConnectomeDB2025; inferred from the human pair; PMID 10918572